Organism: Pusillibacter faecalis MM59, genome GCF_018408705.1 (Clostridia); 4 of 4 orthologous groups of one pathway present.

- SerA, Phosphoglycerate dehydrogenase (COG0111; EC 1.1.1.95): KJS55_RS00915 (WP_187031369.1, 301 aa), KJS55_RS04135 (WP_213542746.1, 323 aa), KJS55_RS07760 (WP_213543058.1, 328 aa), KJS55_RS07825 (WP_213543071.1, 325 aa), KJS55_RS09025 (WP_213543179.1, 321 aa), KJS55_RS09485 (WP_187029229.1, 318 aa), KJS55_RS14805 (WP_187028762.1, 388 aa)
  (2R)-3-phosphoglycerate + NAD(+) = 3-phosphooxypyruvate + NADH + H(+)
- SerC, Phosphoserine aminotransferase (COG1932; EC 2.6.1.52): KJS55_RS00905 (WP_213542466.1, 362 aa), KJS55_RS02360 (WP_187032833.1, 362 aa)
  (1) O-phospho-L-serine + 2-oxoglutarate = 3-phosphooxypyruvate + L-glutamate. (2) 4-(phosphooxy)-L-threonine + 2-oxoglutarate = (R)-3-hydroxy-2-oxo-4-phosphooxybutanoate + L-glutamate
- SerB, Phosphoserine phosphatase (COG0560; EC 3.1.3.3): KJS55_RS04540 (WP_213542788.1, 391 aa), KJS55_RS16745 (WP_187031014.1, 199 aa)
  (1) O-phospho-L-serine + H2O = L-serine + phosphate. (2) O-phospho-D-serine + H2O = D-serine + phosphate
- GlyA, Glycine/serine hydroxymethyltransferase (COG0112; EC 2.1.2.1): KJS55_RS01890 (WP_213542579.1, 415 aa), KJS55_RS02365 (WP_187032709.1, 881 aa)
  (6R)-5,10-methylene-5,6,7,8-tetrahydrofolate + glycine + H2O = (6S)-5,6,7,8-tetrahydrofolate + L-serine

Pathway or system: Serine biosynthesis.
